MapMan bin: Amino acid metabolism > degradation > arginine > arginase
Species: Aquilegia oxysepala
Database: MapMan bin assignment (PLAZA 5.0)
Identifier: 4.2.1.1
Parent bin: Amino acid metabolism > degradation > arginine

Genes assigned to this bin (1):
- Aqoxy7G00682
